# Multi-process regulation > SnRK1-kinase regulatory system > SnRK1 protein kinase complex

Organism: Beta vulgaris subsp. vulgaris
Source: MapMan bin assignment (MapMan store resource 534)

Multi-process regulation > SnRK1-kinase regulatory system > SnRK1 protein kinase complex > catalytic subunit alpha (2):
bv1_015250_semt bv_031200_pgkn

Multi-process regulation > SnRK1-kinase regulatory system > SnRK1 protein kinase complex > regulatory subunit beta (3):
- bv8_184410_acpy
- bv9_205410_fkcd
- bv9_207100_waxj

Multi-process regulation > SnRK1-kinase regulatory system > SnRK1 protein kinase complex > regulatory subunit gamma (3):
bv5_110320_inqt, bv6_154500_dksz, bv9_217210_wxcq

Multi-process regulation > SnRK1-kinase regulatory system > SnRK1 protein kinase complex > regulatory subunit betagamma (1):
- bv4_081060_eomp

Identifier: 27.3.1
Parent bin: Multi-process regulation > SnRK1-kinase regulatory system
Child terms with annotated genes: Multi-process regulation > SnRK1-kinase regulatory system > SnRK1 protein kinase complex > catalytic subunit alpha (2); Multi-process regulation > SnRK1-kinase regulatory system > SnRK1 protein kinase complex > regulatory subunit beta (3); Multi-process regulation > SnRK1-kinase regulatory system > SnRK1 protein kinase complex > regulatory subunit gamma (3); Multi-process regulation > SnRK1-kinase regulatory system > SnRK1 protein kinase complex > regulatory subunit betagamma (1)
